L-serine biosynthesis in Winslowiella iniecta

Class: Amino-acid biosynthesis. Proteins placed by automatic annotation (unreviewed entries).

Sub-pathway: L-serine from 3-phospho-D-glycerate
Step 1 of 3: phosphoglycerate dehydrogenase (EC 1.1.1.95); 2-oxoglutarate reductase (EC 1.1.1.399). Genes: NG42_11305 (A0A0L7T390)
  (2R)-3-phosphoglycerate + NAD(+) = 3-phosphooxypyruvate + NADH + H(+) [RHEA:12641]
  (R)-2-hydroxyglutarate + NAD(+) = 2-oxoglutarate + NADH + H(+) [RHEA:49612]
Step 2 of 3: phosphoserine transaminase (EC 2.6.1.52). Genes: serC (NG42_00170, A0A0L7TIX9)
  O-phospho-L-serine + 2-oxoglutarate = 3-phosphooxypyruvate + L-glutamate [RHEA:14329]
  4-(phosphooxy)-L-threonine + 2-oxoglutarate = (R)-3-hydroxy-2-oxo-4-phosphooxybutanoate + L-glutamate [RHEA:16573]
Step 3 of 3: phosphoserine phosphatase (EC 3.1.3.3). Genes: serB (NG42_19790, A0A0L7T4R1)
  O-phospho-L-serine + H2O = L-serine + phosphate [RHEA:21208]
  O-phospho-D-serine + H2O = D-serine + phosphate [RHEA:24873]
